Myo-inositol degradation into acetyl-CoA in Alkalihalophilus marmarensis DSM 21297

Class: Polyol metabolism. Proteins placed by automatic annotation (unreviewed entries).

Sub-pathway: acetyl-CoA from myo-inositol
Step 7 of 7: methylmalonate-semialdehyde dehydrogenase (CoA acylating) (EC 1.2.1.27). Genes: iolA (A33I_00680, U6SLJ9)
  3-oxopropanoate + NAD(+) + CoA + H2O = hydrogencarbonate + acetyl-CoA + NADH + H(+) [RHEA:76615]
  2-methyl-3-oxopropanoate + NAD(+) + CoA + H2O = propanoyl-CoA + hydrogencarbonate + NADH + H(+) [RHEA:20804]
